4 hydroxyphenylacetate catabolism in Sinomonas humi MUSC 117
Subsystem of EMBL GEMs Sinomonas humi MUSC 117, a genome-scale metabolic model of Sinomonas humi MUSC 117. It holds 7 reactions and 7 genes.
The model file names no subsystems; reactions are grouped by the subsystem or pathway that their identifiers have in BiGG, VMH, KEGG or MetaCyc, so a group may be only a fragment of its pathway.

1. 4 hydroxyphenylacetate 3 monooxygenase FADH2 (4HOXPACMOF), EC 1.14.14.9
   FADH2 + O2 + 4-Hydroxyphenylacetate => FAD + H2O + 3-4-Dihydroxyphenylacetate  (cytosol)
   Genes: WP_043119891.1

2. 3 4 dihydroxyphenylacetate 2 3 dioxygenase (DHPDO), EC 1.13.11.15
   O2 + 3-4-Dihydroxyphenylacetate => H+ + 2-Hydroxy-5-carboxymethylmuconate-Semialdehyde  (cytosol)

3. 4 carboxy 2 hydroxymuconate 6 semialdehyde dehydrogenase (CMCMSAD), EC 1.2.1.60
   H2O + NAD+ + 2-Hydroxy-5-carboxymethylmuconate-Semialdehyde => 2 H+ + NADH + 5-Carboxymethyl-2-hydroxymuconate  (cytosol)
   Genes: WP_043119861.1

4. 4 hydroxyphenylacetate 3 monooxygenase nadh (HPA3MO), EC 1.14.14.9
   H+ + NADH + O2 + 4-Hydroxyphenylacetate => H2O + NAD+ + 3-4-Dihydroxyphenylacetate  (cytosol)
   Genes: WP_043119891.1 or WP_043124188.1 or (WP_043119891.1 and WP_043124188.1)

5. 5 carboxy 2 oxohept 3 enedioate decarboxylation (OPTCCL)
   H+ + 5-Carboxy-2-oxohept-3-enedioate => CO2 + 2-Hydroxyhepta-2-4-dienedioate  (cytosol)
   Genes: WP_043120798.1 or WP_043127894.1

6. 2hh24dd hydratase (2HH24DDH)
   H2O + 2-Hydroxyhepta-2-4-dienedioate => 4-Hydroxy-2-ketopimelate  (cytosol)
   Genes: WP_043119864.1

7. 4h2kpi Lyase (4H2KPILY), EC 4.1.2.52
   4-Hydroxy-2-ketopimelate => Pyruvate + Succinic semialdehyde  (cytosol)
   Genes: WP_043119865.1

Genes: WP_043119864.1, WP_043119865.1, WP_043119891.1, WP_043119861.1, WP_043124188.1, WP_043120798.1, WP_043127894.1